# Phytohormone action > gibberellin > transport > multi-functional transporter (NPF3.1)

Organism: Brachypodium distachyon
Source: MapMan bin assignment (PLAZA 5.0)

Genes assigned to this bin (1):
- LOC100840481 (protein NRT1/ PTR FAMILY 3.1)

Identifier: 11.6.4.1
Parent bin: Phytohormone action > gibberellin > transport
